Organism: Urbifossiella limnaea. Proteins placed by automatic annotation (unreviewed entries).

Sub-pathway: GMP from XMP (L-Gln route)
Step 1 of 1: GMP synthase (glutamine-hydrolyzing) (EC 6.3.5.2). Genes: guaA (ETAA1_48230, A0A517XZ96)
  XMP + L-glutamine + ATP + H2O = GMP + L-glutamate + AMP + diphosphate + 2 H(+) [RHEA:11680]

Pathway: GMP biosynthesis (purine metabolism) in Urbifossiella limnaea.
